Pathway: Flagellar assembly - Litorimonas sp. RW-G-Af-16
KEGG pathway lij02040
Organism: Litorimonas sp. RW-G-Af-16 (Prokaryotes > Bacteria > Alphaproteobacteria > Litorimonas)
The steps and any description are KEGG's general ones. This genome's genes are matched to them by orthology.
Only part of this genome's gene assignments is listed here.
Class: Cellular Processes > Cell motility

## Genes
* rpoN (ACJ3XI_09175): RNA polymerase sigma-54 factor [K03092]
